Integrated stress response (ISR) signaling pathway - Brucella pseudintermedia
KEGG pathway bpsn04156
Organism: Brucella pseudintermedia (Prokaryotes > Bacteria > Alphaproteobacteria > Brucella)
Projected from a reference pathway through KEGG orthologs, so not all of it need apply to this organism.
Class: Cellular Processes > Cell growth and death

## Genes
* NIK97_05105: tRNA-Ile [K14230]
* NIK97_05745: tRNA-Met [K14230]
* NIK97_06755: tRNA-Met [K14230]
* NIK97_07855: tRNA-Met [K14230]
* NIK97_14425: tRNA-Met [K14230]
* NIK97_17100: tRNA-Met [K14230]
* dnaK (NIK97_09010): molecular chaperone DnaK [K04043]
* groL (NIK97_14865): chaperonin GroEL [K04077; EC 5.6.1.7]
* groL (NIK97_18150): chaperonin GroEL [K04077; EC 5.6.1.7]
* NIK97_08145: gamma-glutamylcyclotransferase [K07232; EC 4.3.2.7]
